A KEGG organism pathway
Organism: Erwinia billingiae (Prokaryotes > Bacteria > Enterobacteria > Erwinia)
Derived from the reference map by orthology, which does not show that the pathway is active here.

[Reactions]
* Propenoyl-CoA <=> 3-Hydroxypropionyl-CoA. 3-Hydroxypropionyl-CoA <=> Propenoyl-CoA + H2O (R03045, EC 4.2.1.17). Catalysed by 3-hydroxyacyl-CoA dehydrogenase / enoyl-CoA hydratase / 3-hydroxybutyryl-CoA epimerase: fadJ (EbC_31380); 3-hydroxyacyl-CoA dehydrogenase / enoyl-CoA hydratase / 3-hydroxybutyryl-CoA epimerase / enoyl-CoA isomerase: fadB (EbC_02440).
* 3-Oxopropanoate => Acetyl-CoA. 3-Oxopropanoate + CoA + NAD+ <=> Acetyl-CoA + CO2 + NADH + H+ (R00705, EC 1.2.1.18, 1.2.1.27). Catalysed by malonate-semialdehyde dehydrogenase (acetylating) / methylmalonate-semialdehyde dehydrogenase: EbC_42690.
* 3-Oxopropanoate => Acetyl-CoA. 3-Oxopropanoate + CoA + NADP+ <=> Acetyl-CoA + CO2 + NADPH + H+ (R00706, EC 1.2.1.18). Catalysed by malonate-semialdehyde dehydrogenase (acetylating) / methylmalonate-semialdehyde dehydrogenase: EbC_42690.
* beta-Alanine <=> 3-Oxopropanoate. beta-Alanine + 2-Oxoglutarate <=> 3-Oxopropanoate + L-Glutamate (R00908, EC 2.6.1.19). Catalysed by 4-aminobutyrate aminotransferase: gabT1 (EbC_23350), goaG (EbC_30930); 4-aminobutyrate aminotransferase / (S)-3-amino-2-methylpropionate transaminase / 5-aminovalerate transaminase: gabT3 (EbC_28260).
* beta-Alanine => Pantothenate. ATP + (R)-Pantoate + beta-Alanine <=> AMP + Diphosphate + Pantothenate (R02473, EC 6.3.2.1). Catalysed by pantoate--beta-alanine ligase: panC (EbC_07830).
* L-Aspartate => beta-Alanine. L-Aspartate <=> beta-Alanine + CO2 (R00489, EC 4.1.1.11). Catalysed by aspartate 1-decarboxylase: panD (EbC_07820).
* 3-Aminopropanal => beta-Alanine. 3-Aminopropanal + NAD+ + H2O <=> beta-Alanine + NADH + H+ (R00904, EC 1.2.1.3). Catalysed by aldehyde dehydrogenase (NAD+): EbC_28360.
* Spermidine => 1,3-Diaminopropane + 4-Aminobutyraldehyde. Spermidine + Oxygen + H2O <=> 1,3-Diaminopropane + 4-Aminobutyraldehyde + Hydrogen peroxide (R01914, EC 1.5.99.6). Catalysed by spermidine dehydrogenase: EbC_23290.
* 4-Aminobutyraldehyde => 4-Aminobutanoate. 4-Aminobutyraldehyde + NAD+ + H2O <=> 4-Aminobutanoate + NADH + H+ (R02549, EC 1.2.1.3). Catalysed by aldehyde dehydrogenase (NAD+): EbC_28360.

[Compounds on the reference map, across all species]
Acetyl-CoA; L-Aspartate; Malonyl-CoA; beta-Alanine; Propanoyl-CoA; Uracil; L-Histidine; 3-Oxopropanoate; Spermidine; 4-Aminobutanoate; Malonate; Carnosine; 5,6-Dihydrouracil; 4-Aminobutyraldehyde; Spermine; Propynoate; Pantothenate; Propenoyl-CoA; 1,3-Diaminopropane; 3-Hydroxypropanoate; N-Acetyl-beta-alanine; beta-Alanyl-N(pi)-methyl-L-histidine; beta-Alanyl-CoA; 3-Ureidopropionate; D-4'-Phosphopantothenate; Quinolinate; beta-Alanyl-L-arginine; beta-Alanyl-L-lysine; 3-Aminopropanal; 3-Hydroxypropionyl-CoA; beta-Nitropropanoate; 3-Aminopropiononitrile

Name of this pathway: beta-Alanine metabolism - Erwinia billingiae
KEGG pathway ebi00410
Class: Metabolism > Metabolism of other amino acids

[Related pathways]
* Fatty acid biosynthesis; Pyrimidine metabolism; Alanine, aspartate and glutamate metabolism; Arginine and proline metabolism; Cyanoamino acid metabolism; Propanoate metabolism; Pantothenate and CoA biosynthesis
